# Taurine and hypotaurine metabolism - Chloracidobacterium validum
KEGG pathway cvl00430
Organism: Chloracidobacterium validum (Prokaryotes > Bacteria > Acidobacteriota > Chloracidobacterium)
Genes are placed on KEGG's reference pathway by orthology. The organism may not use every step.
Class: Metabolism > Metabolism of other amino acids

[Phosphate acetyltransferase-acetate kinase pathway, acetyl-CoA => acetate (module M00579, complete in this genome)]
1. Acetyl-CoA <=> Acetyl phosphate. Acetyl-CoA + Orthophosphate <=> CoA + Acetyl phosphate (R00230, EC 2.3.1.8). Catalysed by phosphate acetyltransferase: pta (J8C06_02270).
2. Acetyl phosphate <=> Acetate. ATP + Acetate <=> ADP + Acetyl phosphate (R00315, EC 2.7.2.1). Catalysed by acetate kinase: J8C06_14875.

[Further reactions]
  Taurine => 5-L-Glutamyl-taurine. (5-L-Glutamyl)-peptide + Taurine <=> Peptide + 5-L-Glutamyl-taurine (R01687, EC 2.3.2.2). Catalysed by gamma-glutamyltranspeptidase / glutathione hydrolase: ggt (J8C06_14665), ggt (J8C06_14710).

[Modules complete in this genome]
  Phosphate acetyltransferase-acetate kinase pathway, acetyl-CoA => acetate (M00579)
